One subsystem of EMBL GEMs Aequorivita capsosiphonis DSM 23843, a genome-scale metabolic model of Aequorivita capsosiphonis DSM 23843: 12 reactions and 7 genes.
The model file names no subsystems; reactions are grouped by the subsystem or pathway that their identifiers have in BiGG, VMH, KEGG or MetaCyc, so a group may be only a fragment of its pathway.

1. Dihydroxy acid dehydratase  2 3 dihydroxy 3 methylpentanoate
   (R)-2,3-Dihydroxy-3-methylpentanoate -> H2O + R 2 Oxo 3 methylpentanoate  (cytosol)

2. Isoleucine dehydrogenase, EC 1.4.1.20, 1.4.1.9
   H2O + L-Isoleucine + NAD+ <-> H+ + NADH + Ammonium + R 2 Oxo 3 methylpentanoate  (cytosol)
   Genes: WP_026450741.1

3. Imidazole glycerol 3 phosphate synthase, EC 2.4.2.-, 4.1.3.-, 4.3.2.
   L-Glutamine + 5-[(5-phospho-1-deoxyribulos-1-ylamino)methylideneamino]-1-(5-phosphoribosyl)imidazole-4-carboxamide -> 5-Amino-1-(5-Phospho-D-ribosyl)imidazole-4-carboxamide + D-erythro-1-(Imidazol-4-yl)glycerol 3-phosphate + L-Glutamate + 2 H+  (cytosol)
   Genes: WP_051285410.1

4. Imidazolonepropionase, EC 3.5.2, 3.5.2.7
   H2O + 4-Imidazolone-5-propanoate -> N-Formimidoyl-L-glutamate  (cytosol)
   Genes: WP_026451931.1

5. Methylmalonate semialdehyde dehydrogenase  acylating
   CoA + NAD+ + S Methylmalonate semialdehyde -> CO2 + NADH + Propanoyl-CoA  (cytosol)

6. Phosphoribosyl AMP cyclohydrolase, EC 3.5.4.19
   H+ + H2O + 1-(5-Phosphoribosyl)-AMP -> 1-(5-Phosphoribosyl)-5-[(5-phosphoribosylamino)methylideneamino]imidazole-4-carboxamide  (cytosol)
   Genes: WP_026452065.1

7. O succinylhomoserine lyase  methanethiol, EC 4.2.99.9
   O-Succinyl-L-homoserine + Methanethiol -> H+ + L-Methionine + Succinate  (cytosol)

8. L methionine R oxide  H2O2
   Hydrogen peroxide + L-Methionine -> H2O + L methionine R oxide  (cytosol)
   Genes: WP_026449989.1

9. L methionine R oxide reductase  trdrd
   Reduced thioredoxin + L methionine R oxide -> H2O + L-Methionine + Oxidized thioredoxin  (cytosol)
   Genes: WP_026449989.1

10. L methionine S oxide reductase  H2O2
   Hydrogen peroxide + L-Methionine -> H2O + L Methionine S oxide  (cytosol)
   Genes: WP_026449990.1

11. L methionine S oxide reductase  trdrd, EC 1.8.4.13, 1.8.4.14
   Reduced thioredoxin + L Methionine S oxide -> H2O + L-Methionine + Oxidized thioredoxin  (cytosol)
   Genes: WP_026449990.1

12. Tryptophanase  L cysteine, EC 4.4.1.1, 4.4.1.28, 4.4.1.8
   L-Cysteine + H2O -> H+ + Hydrogen sulfide + Ammonium + Pyruvate  (cytosol)
   Genes: WP_026450987.1

Subsystem: Amino acids and related molecules